Regulon: Zpz_sc00747.1.g00070.1.sm.mk targets
Species: Zoysia pacifica
Database: PlantRegMap
Method: promoter motif matches that lie in conserved elements or pass the FunTFBS conservation filter

Targets with a functional binding site (FunTFBS) (137):
Zpz_sc00002.1.g01440.1.am.mk, Zpz_sc00015.1.g01040.1.am.mk, Zpz_sc00020.1.g00510.1.am.mk, Zpz_sc00026.1.g00460.1.sm.mkhc, Zpz_sc00030.1.g01010.1.am.mk, Zpz_sc00034.1.g00810.1.am.mk, Zpz_sc00035.1.g00370.1.sm.mkhc, Zpz_sc00045.1.g00270.1.am.mk, Zpz_sc00045.1.g00740.1.am.mk, Zpz_sc00046.1.g00580.1.sm.mkhc, Zpz_sc00047.1.g00540.1.am.mk, Zpz_sc00057.1.g00140.1.am.mk, Zpz_sc00102.1.g00080.1.am.mk, Zpz_sc00117.1.g00430.1.am.mk, Zpz_sc00120.1.g00530.1.sm.mk, Zpz_sc00134.1.g00090.1.am.mk, Zpz_sc00141.1.g00180.1.am.mk, Zpz_sc00142.1.g00200.1.am.mk, Zpz_sc00149.1.g00030.1.sm.mk, Zpz_sc00168.1.g00400.1.sm.mkhc, Zpz_sc00168.1.g00410.1.am.mk, Zpz_sc00170.1.g00090.1.am.mk, Zpz_sc00183.1.g00270.1.am.mkhc, Zpz_sc00193.1.g00040.1.am.mk, Zpz_sc00209.1.g00020.1.am.mk,
Zpz_sc00209.1.g00480.1.am.mk, Zpz_sc00221.1.g00060.1.sm.mk, Zpz_sc00298.1.g00390.1.sm.mkhc, Zpz_sc00300.1.g00290.1.am.mk, Zpz_sc00300.1.g00300.1.am.mk, Zpz_sc00302.1.g00170.1.am.mk, Zpz_sc00341.1.g00220.1.sm.mk, Zpz_sc00368.1.g00100.1.am.mkhc, Zpz_sc00372.1.g00300.1.am.mk, Zpz_sc00431.1.g00050.1.am.mk, Zpz_sc00442.1.g00080.1.sm.mk, Zpz_sc00466.1.g00250.1.am.mk, Zpz_sc00476.1.g00390.1.am.mk, Zpz_sc00485.1.g00140.1.am.mk, Zpz_sc00491.1.g00240.1.am.mk, Zpz_sc00502.1.g00070.1.am.mk, Zpz_sc00534.1.g00130.1.am.mk, Zpz_sc00546.1.g00140.1.am.mk, Zpz_sc00556.1.g00060.1.sm.mk, Zpz_sc00576.1.g00040.1.sm.mkhc, Zpz_sc00576.1.g00070.1.am.mk, Zpz_sc00582.1.g00130.1.am.mkhc, Zpz_sc00588.1.g00310.1.am.mk, Zpz_sc00607.1.g00280.1.am.mk, Zpz_sc00692.1.g00060.1.am.mkhc,
Zpz_sc00699.1.g00130.1.am.mk, Zpz_sc00717.1.g00170.1.am.mk, Zpz_sc00755.1.g00070.1.am.mk, Zpz_sc00785.1.g00110.1.am.mk, Zpz_sc00800.1.g00020.1.sm.mkhc, Zpz_sc00802.1.g00200.1.am.mk, Zpz_sc00821.1.g00090.1.am.mk, Zpz_sc00835.1.g00310.1.am.mk, Zpz_sc00859.1.g00100.1.am.mk, Zpz_sc00889.1.g00030.1.sm.mk, Zpz_sc00908.1.g00080.1.am.mk, Zpz_sc00911.1.g00200.1.am.mk, Zpz_sc00928.1.g00030.1.am.mk, Zpz_sc00931.1.g00090.1.am.mk, Zpz_sc00944.1.g00060.1.sm.mkhc, Zpz_sc00944.1.g00070.1.sm.mk, Zpz_sc00973.1.g00120.1.sm.mkhc, Zpz_sc00984.1.g00170.1.am.mk, Zpz_sc01049.1.g00080.1.am.mk, Zpz_sc01069.1.g00020.1.am.mk, Zpz_sc01069.1.g00030.1.am.mk, Zpz_sc01084.1.g00180.1.am.mk, Zpz_sc01094.1.g00110.1.sm.mk, Zpz_sc01187.1.g00050.1.am.mk, Zpz_sc01203.1.g00010.1.am.mk,
Zpz_sc01223.1.g00120.1.am.mkhc, Zpz_sc01236.1.g00060.1.am.mk, Zpz_sc01238.1.g00090.1.am.mkhc, Zpz_sc01238.1.g00100.1.am.mk, Zpz_sc01241.1.g00230.1.am.mk, Zpz_sc01257.1.g00040.1.sm.mk, Zpz_sc01263.1.g00150.1.am.mk, Zpz_sc01301.1.g00100.1.am.mk, Zpz_sc01325.1.g00070.1.am.mkhc, Zpz_sc01330.1.g00130.1.sm.mk, Zpz_sc01331.1.g00290.1.am.mk, Zpz_sc01391.1.g00080.1.am.mk, Zpz_sc01403.1.g00100.1.am.mk, Zpz_sc01414.1.g00020.1.am.mk, Zpz_sc01421.1.g00170.1.am.mk, Zpz_sc01453.1.g00060.1.sm.mkhc, Zpz_sc01454.1.g00210.1.am.mk, Zpz_sc01595.1.g00080.1.am.mk, Zpz_sc01648.1.g00010.1.am.mk, Zpz_sc01665.1.g00060.1.am.mkhc, Zpz_sc01728.1.g00090.1.am.mk, Zpz_sc01799.1.g00090.1.am.mk, Zpz_sc01829.1.g00150.1.am.mk, Zpz_sc01899.1.g00060.1.sm.mk, Zpz_sc01920.1.g00060.1.am.mk,
Zpz_sc01933.1.g00010.1.am.mk, Zpz_sc01946.1.g00040.1.sm.mkhc, Zpz_sc01978.1.g00010.1.am.mk, Zpz_sc02048.1.g00030.1.am.mk, Zpz_sc02089.1.g00040.1.am.mk, Zpz_sc02117.1.g00020.1.sm.mkhc, Zpz_sc02239.1.g00090.1.am.mk, Zpz_sc02287.1.g00070.1.sm.mk, Zpz_sc02306.1.g00020.1.am.mk, Zpz_sc02374.1.g00040.1.am.mk, Zpz_sc02431.1.g00130.1.am.mk, Zpz_sc02446.1.g00140.1.am.mk, Zpz_sc02456.1.g00070.1.am.mk, Zpz_sc02705.1.g00070.1.am.mk, Zpz_sc02833.1.g00040.1.am.mk, Zpz_sc02937.1.g00090.1.sm.mkhc, Zpz_sc02950.1.g00010.1.am.mk, Zpz_sc02968.1.g00050.1.sm.mkhc, Zpz_sc03013.1.g00040.1.sm.mkhc, Zpz_sc03130.1.g00020.1.am.mk, Zpz_sc03187.1.g00090.1.am.mk, Zpz_sc03246.1.g00020.1.sm.mk, Zpz_sc03319.1.g00100.1.am.mk, Zpz_sc03320.1.g00040.1.am.mk, Zpz_sc03410.1.g00030.1.am.mk,
Zpz_sc03459.1.g00010.1.sm.mkhc, Zpz_sc03573.1.g00010.1.am.mkhc, Zpz_sc03645.1.g00020.1.am.mk, Zpz_sc03769.1.g00060.1.am.mkhc, Zpz_sc03881.1.g00020.1.am.mkhc, Zpz_sc03988.1.g00060.1.am.mkhc, Zpz_sc04050.1.g00070.1.am.mk, Zpz_sc04079.1.g00020.1.am.mk, Zpz_sc04144.1.g00010.1.sm.mk, Zpz_sc04418.1.g00020.1.sm.mkhc, Zpz_sc04519.1.g00020.1.am.mk, Zpz_sc05089.1.g00010.1.sm.mkhc

Targets with a motif in a conserved element (154):
Zpz_sc03536.1.g00040.1.sm.mk Zpz_sc03358.1.g00030.1.am.mk Zpz_sc02741.1.g00010.1.am.mk Zpz_sc00483.1.g00260.1.am.mkhc Zpz_sc01147.1.g00240.1.am.mk Zpz_sc00097.1.g00810.1.am.mk Zpz_sc01329.1.g00110.1.sm.mkhc Zpz_sc00480.1.g00130.1.am.mk Zpz_sc00586.1.g00210.1.am.mkhc Zpz_sc00767.1.g00080.1.es.mkhc Zpz_sc03074.1.g00070.1.sm.mkhc Zpz_sc01060.1.g00100.1.am.mk Zpz_sc01115.1.g00260.1.sm.mk Zpz_sc00125.1.g00330.1.am.mk Zpz_sc01346.1.g00120.1.am.mk Zpz_sc01032.1.g00020.1.am.mk Zpz_sc01683.1.g00080.1.sm.mkhc Zpz_sc00943.1.g00160.1.sm.mkhc Zpz_sc01012.1.g00090.1.sm.mk Zpz_sc00007.1.g00700.1.am.mk Zpz_sc01231.1.g00090.1.am.mk Zpz_sc00424.1.g00080.1.am.mk Zpz_sc01774.1.g00060.1.sm.mkhc Zpz_sc02060.1.g00070.1.am.mk Zpz_sc03908.1.g00010.1.sm.mkhc
Zpz_sc01705.1.g00030.1.sm.mk Zpz_sc00606.1.g00290.1.sm.mkhc Zpz_sc01051.1.g00070.1.am.mk Zpz_sc00459.1.g00090.1.sm.mkhc Zpz_sc02970.1.g00010.1.am.mk Zpz_sc02701.1.g00010.1.am.mk Zpz_sc01779.1.g00040.1.sm.mkhc Zpz_sc00244.1.g00180.1.am.mk Zpz_sc00277.1.g00100.1.sm.mkhc Zpz_sc02934.1.g00020.1.am.mk Zpz_sc00124.1.g00160.1.sm.mkhc Zpz_sc01451.1.g00050.1.am.mkhc Zpz_sc01203.1.g00040.1.am.mk Zpz_sc00091.1.g00270.1.sm.mkhc Zpz_sc00121.1.g00430.1.sm.mkhc Zpz_sc00013.1.g00320.1.am.mk Zpz_sc00579.1.g00060.1.am.mk Zpz_sc03466.1.g00040.1.am.mk Zpz_sc02982.1.g00040.1.am.mk Zpz_sc01619.1.g00110.1.sm.mkhc Zpz_sc02395.1.g00130.1.sm.mk Zpz_sc00046.1.g00220.1.sm.mk Zpz_sc02028.1.g00100.1.sm.mkhc Zpz_sc00852.1.g00100.1.am.mk Zpz_sc00121.1.g00420.1.sm.mk
Zpz_sc00001.1.g01570.1.am.mk Zpz_sc01823.1.g00050.1.am.mk Zpz_sc04428.1.g00010.1.sm.mk Zpz_sc01578.1.g00090.1.sm.mk Zpz_sc00030.1.g00370.1.sm.mk Zpz_sc03713.1.g00030.1.am.mk Zpz_sc01280.1.g00070.1.am.mk Zpz_sc00045.1.g00140.1.am.mk Zpz_sc00176.1.g00100.1.sm.mk Zpz_sc03526.1.g00080.1.sm.mk Zpz_sc02520.1.g00040.1.am.mk Zpz_sc01680.1.g00120.1.am.mk Zpz_sc00940.1.g00100.1.sm.mkhc Zpz_sc00194.1.g00220.1.am.mk Zpz_sc00186.1.g00220.1.am.mk Zpz_sc02914.1.g00050.1.am.mkhc Zpz_sc00180.1.g00130.1.am.mk Zpz_sc02282.1.g00030.1.sm.mk Zpz_sc00506.1.g00160.1.sm.mkhc Zpz_sc00629.1.g00160.1.am.mkhc Zpz_sc03170.1.g00060.1.am.mk Zpz_sc00024.1.g00060.1.am.mk Zpz_sc03737.1.g00030.1.am.mk Zpz_sc00915.1.g00180.1.sm.mkhc Zpz_sc00545.1.g00100.1.am.mk
Zpz_sc00543.1.g00270.1.am.mk Zpz_sc00797.1.g00070.1.es.mkhc Zpz_sc03461.1.g00020.1.am.mkhc Zpz_sc03483.1.g00010.1.am.mk Zpz_sc00812.1.g00070.1.sm.mk Zpz_sc03711.1.g00040.1.am.mk Zpz_sc00426.1.g00040.1.sm.mkhc Zpz_sc04358.1.g00010.1.am.mk Zpz_sc01578.1.g00080.1.am.mk Zpz_sc02655.1.g00090.1.sm.mkhc Zpz_sc00948.1.g00050.1.sm.mkhc Zpz_sc00159.1.g00110.1.sm.mk Zpz_sc01952.1.g00120.1.am.mk Zpz_sc00292.1.g00160.1.sm.mkhc Zpz_sc00459.1.g00010.1.am.mk Zpz_sc01220.1.g00080.1.am.mk Zpz_sc01762.1.g00150.1.sm.mk Zpz_sc00051.1.g00100.1.sm.mk Zpz_sc01823.1.g00040.1.sm.mkhc Zpz_sc00282.1.g00150.1.sm.mk Zpz_sc00767.1.g00050.1.sm.mkhc Zpz_sc00986.1.g00080.1.sm.mk Zpz_sc00385.1.g00170.1.am.mk Zpz_sc01405.1.g00160.1.sm.mk Zpz_sc02988.1.g00030.1.am.mk
Zpz_sc00438.1.g00300.1.am.mk Zpz_sc00829.1.g00060.1.sm.mk Zpz_sc01680.1.g00130.1.am.mk Zpz_sc00001.1.g01990.1.sm.mk Zpz_sc00970.1.g00160.1.am.mkhc Zpz_sc01827.1.g00160.1.am.mk Zpz_sc00496.1.g00220.1.sm.mkhc Zpz_sc00235.1.g00470.1.am.mk Zpz_sc01289.1.g00180.1.sm.mk Zpz_sc03751.1.g00030.1.sm.mk Zpz_sc00194.1.g00560.1.sm.mk Zpz_sc00284.1.g00280.1.es.mkhc Zpz_sc01282.1.g00240.1.am.mk Zpz_sc00091.1.g00280.1.sm.mk Zpz_sc00095.1.g00220.1.am.mk Zpz_sc02333.1.g00070.1.sm.mk Zpz_sc01230.1.g00230.1.am.mk Zpz_sc00117.1.g00230.1.sm.mk Zpz_sc01008.1.g00200.1.am.mk Zpz_sc00284.1.g00010.1.am.mk Zpz_sc01022.1.g00180.1.am.mk Zpz_sc02060.1.g00080.1.sm.mk Zpz_sc03603.1.g00050.1.sm.mkhc Zpz_sc01278.1.g00140.1.sm.mk Zpz_sc02572.1.g00030.1.am.mk
Zpz_sc01115.1.g00040.1.sm.mk Zpz_sc01793.1.g00130.1.am.mk Zpz_sc01606.1.g00160.1.am.mk Zpz_sc00315.1.g00340.1.sm.mk Zpz_sc04772.1.g00010.1.am.mk Zpz_sc03534.1.g00040.1.sm.mk Zpz_sc01243.1.g00040.1.am.mk Zpz_sc03381.1.g00020.1.sm.mk Zpz_sc00294.1.g00220.1.am.mk Zpz_sc01080.1.g00170.1.sm.mkhc Zpz_sc02565.1.g00020.1.sm.mk Zpz_sc00821.1.g00070.1.sm.mk Zpz_sc01115.1.g00230.1.sm.mk Zpz_sc00483.1.g00250.1.am.mk Zpz_sc00356.1.g00130.1.sm.mk Zpz_sc02370.1.g00030.1.am.mk Zpz_sc00110.1.g00510.1.am.mk Zpz_sc00200.1.g00130.1.sm.mk Zpz_sc00899.1.g00180.1.am.mk Zpz_sc00875.1.g00190.1.am.mk Zpz_sc01285.1.g00070.1.sm.mk Zpz_sc00004.1.g00440.1.am.mk Zpz_sc00109.1.g00700.1.am.mk Zpz_sc00235.1.g00460.1.am.mkhc Zpz_sc00049.1.g00100.1.sm.mkhc
Zpz_sc00151.1.g00050.1.am.mk Zpz_sc00237.1.g00370.1.am.mk Zpz_sc03463.1.g00010.1.sm.mk Zpz_sc00424.1.g00090.1.sm.mk
